Organism: Aliivibrio fischeri ES114, genome GCF_000011805.1 (Gammaproteobacteria); 9 of 12 orthologous groups of one pathway present.

- AtpA, FoF1-type ATP synthase, alpha subunit (COG0056; EC 7.1.2.2): VF_RS13445 (WP_005421589.1, 513 aa)
  ATP + H2O + 4 H(+)(in) = ADP + phosphate + 5 H(+)(out)
- AtpD, FoF1-type ATP synthase, beta subunit (COG0055; EC 7.1.2.2): VF_RS13435 (WP_011262899.1, 467 aa)
  ATP + H2O + 4 H(+)(in) = ADP + phosphate + 5 H(+)(out)
- AtpG, FoF1-type ATP synthase, gamma subunit (COG0224; EC 7.1.2.2): VF_RS13440 (WP_011262900.1, 288 aa)
  ATP + H2O + 4 H(+)(in) = ADP + phosphate + 5 H(+)(out)
- AtpH, FoF1-type ATP synthase, delta subunit (COG0712; EC 7.1.2.2): VF_RS13450 (WP_011262901.1, 177 aa)
  ATP + H2O + 4 H(+)(in) = ADP + phosphate + 5 H(+)(out)
- AtpC, FoF1-type ATP synthase, epsilon subunit (COG0355; EC 7.1.2.2): VF_RS13430 (WP_005421584.1, 140 aa)
  ATP + H2O + 4 H(+)(in) = ADP + phosphate + 5 H(+)(out)
- AtpB, FoF1-type ATP synthase, membrane subunit a (COG0356; EC 7.1.2.2): VF_RS13465 (WP_005421592.1, 270 aa)
  ATP + H2O + 4 H(+)(in) = ADP + phosphate + 5 H(+)(out)
- AtpF, FoF1-type ATP synthase, membrane subunit b or b' (COG0711; EC 7.1.2.2): VF_RS13455 (WP_005421591.1, 156 aa)
  ATP + H2O + 4 H(+)(in) = ADP + phosphate + 5 H(+)(out)
- AtpE, FoF1-type ATP synthase, membrane subunit c/Archaeal/vacuolar-type H+-ATPase, subunit K (COG0636; EC 7.1.2.2): VF_RS13460 (WP_005372317.1, 85 aa)
  ATP + H2O + 4 H(+)(in) = ADP + phosphate + 5 H(+)(out)
- AtpI, FoF1-type ATP synthase accessory protein AtpI (COG3312; EC 7.1.2.2): VF_RS13470 (WP_005421593.1, 129 aa)
  ATP + H2O + 4 H(+)(in) = ADP + phosphate + 5 H(+)(out)
Not found in this genome: AtpZ (COG5336), Atp1 (COG5756), AtpR (COG5757)

Pathway or system: FoF1-type ATP synthase.
